Pathway: Carotenoid biosynthesis - Sphingomonas daechungensis
KEGG pathway sdh00906
Organism: Sphingomonas daechungensis (Prokaryotes > Bacteria > Alphaproteobacteria > Sphingomonas)
Derived from the reference map by orthology, which does not show that the pathway is active here.
Only part of this genome's gene assignments is listed here.
Class: Metabolism > Metabolism of terpenoids and polyketides

[Lycopene biosynthesis, geranylgeranyl-PP => lycopene (module M00097, complete in this genome)]
Step 1: Geranylgeranyl diphosphate => Prephytoene diphosphate. 2 Geranylgeranyl diphosphate <=> Diphosphate + Prephytoene diphosphate (R02065, EC 2.5.1.32). Catalysed by 15-cis-phytoene synthase: H9L15_14565.
Step 2: Prephytoene diphosphate => 15-cis-Phytoene. Prephytoene diphosphate <=> Diphosphate + 15-cis-Phytoene (R04218, EC 2.5.1.32). Catalysed by 15-cis-phytoene synthase: H9L15_14565.
Step 3: 15-cis-Phytoene => 15,9'-dicis-Phytofluene. Reaction R09653.
Step 4: 15,9'-dicis-Phytofluene => 9,15,9'-tricis-zeta-Carotene. Reaction R09654.
Step 5: 9,15,9'-tricis-zeta-Carotene => 9,9'-dicis-zeta-Carotene. Reaction R09655.
Step 6: 9,9'-dicis-zeta-Carotene => 7,9,9'-tricis-Neurosporene. Reaction R09656.
Step 7: 7,9,9'-tricis-Neurosporene => 7,9,7',9'-tetracis-Lycopene. Reaction R09658.
Step 8: 7,9,7',9'-tetracis-Lycopene => Lycopene. Reaction R07512.
Step 9: From the product of step 2: 15-cis-Phytoene => all-trans-Phytofluene. 15-cis-Phytoene + Acceptor <=> all-trans-Phytofluene + Reduced acceptor (R09692, EC 1.3.99.28, 1.3.99.29, 1.3.99.31). Catalysed by phytoene desaturase: H9L15_14560.
Step 10: all-trans-Phytofluene => all-trans-zeta-Carotene. all-trans-Phytofluene + Acceptor <=> all-trans-zeta-Carotene + Reduced acceptor (R04787, EC 1.3.99.28, 1.3.99.29, 1.3.99.31). Catalysed by phytoene desaturase: H9L15_14560.
Step 11: all-trans-zeta-Carotene => all-trans-Neurosporene. all-trans-zeta-Carotene + Reduced acceptor + Oxygen <=> all-trans-Neurosporene + 2 H2O + Acceptor (R04798, EC 1.3.99.26, 1.3.99.28, 1.3.99.31). Catalysed by phytoene desaturase: H9L15_14560.
Step 12: all-trans-Neurosporene => Lycopene. all-trans-Neurosporene + Reduced acceptor + Oxygen <=> Lycopene + Acceptor + 2 H2O (R04800, EC 1.3.99.26, 1.3.99.31). Catalysed by phytoene desaturase: H9L15_14560.

[Zeaxanthin biosynthesis, lycopene => beta-carotene => zeaxanthin (module M01045, partly present)]
Step 1: Lycopene => gamma-Carotene. Reaction R05341.
Step 2: gamma-Carotene => beta-Carotene. Reaction R03824.
Step 3: beta-Carotene => beta-Cryptoxanthin. beta-Carotene + 2 Reduced ferredoxin + H+ + Oxygen <=> beta-Cryptoxanthin + 2 Oxidized ferredoxin + H2O (R07558, EC 1.14.15.24). Catalysed by beta-carotene 3-hydroxylase: H9L15_14575.
Step 4: beta-Cryptoxanthin => Zeaxanthin. beta-Cryptoxanthin + 2 Reduced ferredoxin + H+ + Oxygen <=> Zeaxanthin + 2 Oxidized ferredoxin + H2O (R07559, EC 1.14.15.24). Catalysed by beta-carotene 3-hydroxylase: H9L15_14575.

[Further reactions]
- alpha-Carotene => Zeinoxanthin. alpha-Carotene + 2 Reduced ferredoxin + H+ + Oxygen <=> Zeinoxanthin + 2 Oxidized ferredoxin + H2O (R07530, EC 1.14.15.24). Catalysed by beta-carotene 3-hydroxylase: H9L15_14575.
- Canthaxanthin => Phoenicoxanthin. Canthaxanthin + 2 Reduced ferredoxin + H+ + Oxygen <=> Phoenicoxanthin + 2 Oxidized ferredoxin + H2O (R07568, EC 1.14.15.24). Catalysed by beta-carotene 3-hydroxylase: H9L15_14575.
- Phoenicoxanthin => Astaxanthin. Phoenicoxanthin + 2 Reduced ferredoxin + H+ + Oxygen <=> Astaxanthin + 2 Oxidized ferredoxin + H2O (R07572, EC 1.14.15.24). Catalysed by beta-carotene 3-hydroxylase: H9L15_14575.
- Prephytoene diphosphate => 15-cis-Phytoene. Prephytoene diphosphate <=> all-trans-Phytoene + Diphosphate (R07270, EC 2.5.1.32). Catalysed by 15-cis-phytoene synthase: H9L15_14565.
- alpha-Cryptoxanthin => Lutein. alpha-Cryptoxanthin + 2 Reduced ferredoxin + H+ + Oxygen <=> Lutein + 2 Oxidized ferredoxin + H2O (R07851, EC 1.14.15.24). Catalysed by beta-carotene 3-hydroxylase: H9L15_14575.
- Echinenone => 3'-Hydroxyechinenone. Echinenone + 2 Reduced ferredoxin + H+ + Oxygen <=> 3'-Hydroxyechinenone + 2 Oxidized ferredoxin + H2O (R07561, EC 1.14.15.24). Catalysed by beta-carotene 3-hydroxylase: H9L15_14575.
- 3'-Hydroxyechinenone => Adonixanthin. 3'-Hydroxyechinenone + 2 Reduced ferredoxin + H+ + Oxygen <=> Adonixanthin + 2 Oxidized ferredoxin + H2O (R07569, EC 1.14.15.24). Catalysed by beta-carotene 3-hydroxylase: H9L15_14575.
- Echinenone => 3-Hydroxyechinenone. Echinenone + 2 Reduced ferredoxin + H+ + Oxygen <=> 3-Hydroxyechinenone + 2 Oxidized ferredoxin + H2O (R07562, EC 1.14.15.24). Catalysed by beta-carotene 3-hydroxylase: H9L15_14575.
- 3-Hydroxyechinenone => Adonixanthin. 3-Hydroxyechinenone + 2 Reduced ferredoxin + H+ + Oxygen <=> Adonixanthin + 2 Oxidized ferredoxin + H2O (R07570, EC 1.14.15.24). Catalysed by beta-carotene 3-hydroxylase: H9L15_14575.

[Modules complete in this genome]
- Lycopene biosynthesis, geranylgeranyl-PP => lycopene (M00097)
